Organism: Amnibacterium kyonggiense. Proteins placed by automatic annotation (unreviewed entries).

Sub-pathway: S-adenosyl-L-methionine from L-methionine
Step 1 of 1: methionine adenosyltransferase (EC 2.5.1.6). Genes: metK (CLV52_2388, A0A4R7FLX4)
  L-methionine + ATP + H2O = S-adenosyl-L-methionine + phosphate + diphosphate [RHEA:21080]

Pathway: S-adenosyl-L-methionine biosynthesis (amino-acid biosynthesis) in Amnibacterium kyonggiense.
